HSFA7/ HSFA6B-regulatory network-induced by drought and ABA.

Organism: Corymbia citriodora
Source: Plant Reactome R-CCI-9623703

Inferred computationally, by protein orthology, from the curated rice pathway; names of forms and residue numbers follow that pathway's proteins.

Parent pathway: Response to Drought
Contains the pathways:
- Abscisic acid (ABA) mediated signaling

Members (sub-pathways included) (11): gene-BT93_C1867, gene-BT93_D1713, gene-BT93_F2569, gene-BT93_G0839, gene-BT93_G1255, gene-BT93_G1500, gene-BT93_G2287, gene-BT93_I1183, gene-BT93_I1506, gene-BT93_J1417, gene-BT93_K0350